Pathway: Styrene degradation - Comamonas sp. B21-038
KEGG pathway comb00643
Organism: Comamonas sp. B21-038 (Prokaryotes > Bacteria > Betaproteobacteria > Comamonas)
Projected from a reference pathway through KEGG orthologs, so not all of it need apply to this organism.
Only part of this genome's gene assignments is listed here.
Class: Metabolism > Xenobiotics biodegradation and metabolism

## Reactions
  Homogentisate => 4-Maleylacetoacetate. Homogentisate + Oxygen <=> 4-Maleylacetoacetate (R02519, EC 1.13.11.5). Catalysed by homogentisate 1,2-dioxygenase: hmgA (MJ205_18060).
  4-Maleylacetoacetate <=> 4-Fumarylacetoacetate (R03181, EC 5.2.1.2). Catalysed by maleylacetoacetate isomerase: maiA (MJ205_07930).
  4-Fumarylacetoacetate => Fumarate + Acetoacetate. Acetoacetate + Fumarate <=> 4-Fumarylacetoacetate + H2O (R01364, EC 3.7.1.2). Catalysed by fumarylacetoacetase: fahA (MJ205_18055); fumarylacetoacetate (FAA) hydrolase: MJ205_18070.
  Acrylamide => Acrylic acid. Acrylic acid + Ammonia <=> Acrylamide + H2O (R05551, EC 3.5.1.4). Catalysed by amidase: MJ205_02730, MJ205_19720.
  2-Phenylacetamide => Phenylacetic acid. 2-Phenylacetamide + H2O <=> Phenylacetic acid + Ammonia (R02540, EC 3.5.1.4). Catalysed by amidase: MJ205_02730, MJ205_19720.
